Pentose and glucuronate interconversions in Bacteroides propionicigenes
Subsystem of 2834112.3 (emmamglass/ProbioticsAndWomensHealth), a genome-scale metabolic model of Bacteroides propionicigenes. It holds 21 reactions and 25 genes.
The model file names no subsystems; reactions are grouped by the subsystem or pathway that their identifiers have in BiGG, VMH, KEGG or MetaCyc, so a group may be only a fragment of its pathway.
Identifiers like gba:J421_5650 are KEGG genes, often of other species, which seem to stand in for this genome's matching genes.

1. 4-(4-Deoxy-Alpha-D-Galact-4-Enuronosyl)-D-Galacturonate Lyase (rxn03042_c), EC 4.2.2.6
   4-(4-Deoxy-alpha-D-gluc-4-enuronosyl)-D-galacturonate => 2 5-Dehydro-4-deoxy-D-glucuronate  (cytosol)
   Genes: gba:J421_5650

2. 5-Dehydro-4-deoxy-D-glucuronate ketol-isomerase (rxn03043_c), EC 5.3.1.17
   5-Dehydro-4-deoxy-D-glucuronate <=> 2,5-Diketo-3-deoxy-D-gluconate  (cytosol)
   Genes: bdo:EL88_19285 or bcel:BcellWH2_02924

3. 2-Dehydro-3-deoxy-D-gluconate:NAD+ 5-oxidoreductase (rxn01124_c), EC 1.1.1.125, 1.1.1.127
   NAD + 2-keto-3-deoxygluconate <=> 2,5-Diketo-3-deoxy-D-gluconate + NADH + H+  (cytosol)
   Genes: cate:C2869_03890 or psac:PSM36_3419 or bcel:BcellWH2_04177

4. ATP:D-ribulose 5-phosphotransferase (rxn15219_c), EC 2.7.1.16
   alpha-D-Ribulose + ATP <=> ADP + H+ + D-Ribulose5-phosphate  (cytosol)
   Genes: lpl:lp_3556

5. Atp:L-Xylulose 1-Phosphotransferase (rxn01390_c), EC 2.7.1.5
   L-Lyxulose + ATP <=> L-Xylulose 1-phosphate + ADP + H+  (cytosol)
   Genes: bun:Bun01g_02970

6. L-Xylulose 1-Phosphate Glycolaldehyde-Lyase (Glycerone-Phosphate-Forming) (rxn01308_c), EC 4.1.2.19
   L-Xylulose 1-phosphate <=> Glycerone-phosphate + Glycolaldehyde  (cytosol)
   Genes: bcel:BcellWH2_02084

7. 2-Dehydro-3-Deoxy-D-Pentonate Glycolaldehyde-Lyase (Pyruvate-Forming) (rxn01306_c), EC 4.1.2.28
   2-Dehydro-3-deoxy-D-xylonate <=> Glycolaldehyde + Pyruvate  (cytosol)
   Genes: bvu:BVU_2788

8. D-Altronate:NAD+ 3-oxidoreductase (rxn01857_c), EC 1.1.1.58
   D-Altronate + NAD <=> D-Tagaturonate + NADH + H+  (cytosol)
   Genes: bun:Bun01g_27730

9. D-Galacturonate aldose-ketose-isomerase (rxn15293_c), EC 5.3.1.12
   galacturonate <=> D-Tagaturonate  (cytosol)
   Genes: bhf:C3V43_03465

10. L-Arabinose aldose-ketose-isomerase (rxn15245_c), EC 5.3.1.4
   alpha-L-Arabinose <=> L-Ribulose  (cytosol)
   Genes: ibu:IB211_03163c or bun:Bun01g_21770

11. ATP:L-ribulose 5-phosphotransferase (rxn01763_c), EC 2.7.1.16
   L-Ribulose + ATP <=> L-ribulose-5-phosphate + ADP + H+  (cytosol)
   Genes: lpl:lp_3556

12. L-ribulose-5-phosphate 4-epimerase (rxn04082_c), EC 5.1.3.4
   L-ribulose-5-phosphate <=> D-Xylulose5-phosphate  (cytosol)
   Genes: bxy:BXY_15610 or myr:MYRA21_3191

13. Xylulokinase (rxn32122_c), EC 2.7.1.17
   D-Lyxulose + ATP <=> ADP + H+ + D-Xylulose5-phosphate  (cytosol)
   Genes: bun:Bun01g_27380

14. Ribulose Phosphate 3 Epimerase (rxn33862_c), EC 5.-.-.-, 5.1.3.1, 5.1.3.22
   L-ribulose-5-phosphate <=> L-Xylulose 5-phosphate  (cytosol)
   Genes: pdi:BDI_1903

15. D-xylose aldose-ketose-isomerase (rxn38835_c), EC 5.3.1.5
   alpha-D-Xylose <=> D-Lyxulose  (cytosol)
   Genes: bun:Bun01g_27390

16. 2,3-cis-polyol(DPN) dehydrogenase (C3-5) (rxn37675_c), EC 1.1.1.9
   Xylitol + NAD <=> NADH + H+ + D-Lyxulose  (cytosol)
   Genes: pbs:Plabr_2347

17. D-Altronate Hydro-Lyase (2-Dehydro-3-Deoxy-D-Gluconate-Forming) (rxn01122_c), EC 4.2.1.7
   D-Altronate => H2O + 2-keto-3-deoxygluconate  (cytosol)
   Genes: bcel:BcellWH2_05210

18. CTP:D-ribitol-5-phosphate cytidylyltransferase (rxn02089_c), EC 2.7.7.40
   Ribitol 5-phosphate + CTP <=> CDP-ribitol + PPi  (cytosol)
   Genes: bis:DXK01_000925

19. D-glucuronate aldose-ketose-isomerase (rxn15213_c), EC 5.3.1.12
   beta-D-Glucuronic acid <=> D-Fructuronate  (cytosol)
   Genes: bhf:C3V43_03465

20. D-xylose:NADP+ 1-oxidoreductase (rxn15188_c), EC 1.1.1.179
   beta-D-Xylose + NADP <=> D-Xylonolactone + NADPH + H+  (cytosol)
   Genes: pkb:B4V02_20495

21. D-mannonate hydro-lyase (rxn03885_c), EC 4.2.1.8
   D-Mannonate => H2O + 2-keto-3-deoxygluconate  (cytosol)
   Genes: bhl:Bache_0605 or bis:DXK01_010350

Genes: bun:Bun01g_27380, gba:J421_5650, bxy:BXY_15610, myr:MYRA21_3191, lpl:lp_3556, bun:Bun01g_02970, bvu:BVU_2788, bdo:EL88_19285, bcel:BcellWH2_02924, bun:Bun01g_27730, ibu:IB211_03163c, bun:Bun01g_21770, bun:Bun01g_27390, cate:C2869_03890, psac:PSM36_3419, bcel:BcellWH2_04177, pbs:Plabr_2347, pdi:BDI_1903, bcel:BcellWH2_05210, bis:DXK01_000925, bhf:C3V43_03465, pkb:B4V02_20495, bcel:BcellWH2_02084, bhl:Bache_0605, bis:DXK01_010350